Tetrahydrofolate interconversion in Allobosea caraganae

Class: One-carbon metabolism. Proteins placed by automatic annotation (unreviewed entries).

Member: glycine hydroxymethyltransferase (EC 2.1.2.1); D-alanine 2-hydroxymethyltransferase (EC 2.1.2.7). Genes: glyA (DWE98_13165, A0A370L661)
  (6R)-5,10-methylene-5,6,7,8-tetrahydrofolate + glycine + H2O = (6S)-5,6,7,8-tetrahydrofolate + L-serine [RHEA:15481]
  (6R)-5,10-methylene-5,6,7,8-tetrahydrofolate + D-alanine + H2O = 2-methylserine + (6S)-5,6,7,8-tetrahydrofolate [RHEA:10064]
Member: methylenetetrahydrofolate reductase (NADH) (EC 1.5.1.54); methylenetetrahydrofolate reductase [NAD(P)H] (EC 1.5.1.20). Genes: metF (DWE98_00410, A0A370LB78)
  (6S)-5-methyl-5,6,7,8-tetrahydrofolate + NAD(+) = (6R)-5,10-methylene-5,6,7,8-tetrahydrofolate + NADH + H(+) [RHEA:19821]
Member: formate--tetrahydrofolate ligase (EC 6.3.4.3). Genes: fhs (DWE98_26475, A0A370KYG9)
  (6S)-5,6,7,8-tetrahydrofolate + formate + ATP = (6R)-10-formyltetrahydrofolate + ADP + phosphate [RHEA:20221]
Member: methylenetetrahydrofolate dehydrogenase (NADP(+)) (EC 1.5.1.5); methenyltetrahydrofolate cyclohydrolase (EC 3.5.4.9). Genes: folD (DWE98_18660, A0A370L329)
  (6R)-5,10-methylene-5,6,7,8-tetrahydrofolate + NADP(+) = (6R)-5,10-methenyltetrahydrofolate + NADPH [RHEA:22812]
  (6R)-5,10-methenyltetrahydrofolate + H2O = (6R)-10-formyltetrahydrofolate + H(+) [RHEA:23700]
